MapMan bin: Coenzyme metabolism > chlorophyll metabolism > chlorophyll catabolism > PAO-phyllobilin pathway > pheophytin pheophorbide hydrolase (PPH)
Species: Salvia bowleyana
Database: MapMan bin assignment (PLAZA 5.0)
Identifier: 7.13.2.5.2
Parent bin: Coenzyme metabolism > chlorophyll metabolism > chlorophyll catabolism > PAO-phyllobilin pathway

Genes assigned to this bin (1):
- SalBow5G3829
